L-leucine biosynthesis in Savagea serpentis

Class: Amino-acid biosynthesis. Proteins placed by automatic annotation (unreviewed entries).

Sub-pathway: L-leucine from 3-methyl-2-oxobutanoate
Step 1 of 4: 2-isopropylmalate synthase (EC 2.3.3.13). Genes: leuA (IRY55_08220, A0A8J7GAR3)
  3-methyl-2-oxobutanoate + acetyl-CoA + H2O = (2S)-2-isopropylmalate + CoA + H(+) [RHEA:21524]
Step 2 of 4: 3-isopropylmalate dehydratase (EC 4.2.1.33). Genes: leuC (IRY55_08210, A0A8J7G4Y0), leuD (IRY55_08205, A0A8J7KEN6)
  (2R,3S)-3-isopropylmalate = (2S)-2-isopropylmalate [RHEA:32287]
Step 3 of 4: 3-isopropylmalate dehydrogenase (EC 1.1.1.85). Genes: leuB (IRY55_08215, A0A8J7KHP6)
  (2R,3S)-3-isopropylmalate + NAD(+) = 4-methyl-2-oxopentanoate + CO2 + NADH [RHEA:32271]
Step 4 of 4: branched-chain-amino-acid transaminase (EC 2.6.1.42). Genes: IRY55_05320 (A0A8J7GJ26)
  L-leucine + 2-oxoglutarate = 4-methyl-2-oxopentanoate + L-glutamate [RHEA:18321]
  L-isoleucine + 2-oxoglutarate = (S)-3-methyl-2-oxopentanoate + L-glutamate [RHEA:24801]
  L-valine + 2-oxoglutarate = 3-methyl-2-oxobutanoate + L-glutamate [RHEA:24813]
